Lipoprotein biosynthesis (diacylglyceryl transfer) in Zobellia amurskyensis

Class: Protein modification. Proteins placed by automatic annotation (unreviewed entries).

Member: phosphatidylglycerol--prolipoprotein diacylglyceryl transferase (EC 2.5.1.145). Genes: lgt (D9O36_03225, A0A7X2ZR57)
  L-cysteinyl-[prolipoprotein] + a 1,2-diacyl-sn-glycero-3-phospho-(1'-sn-glycerol) = an S-1,2-diacyl-sn-glyceryl-L-cysteinyl-[prolipoprotein] + sn-glycerol 1-phosphate + H(+) [RHEA:56712]
